One subsystem of EMBL GEMs Flavobacterium branchiophilum FL 15, a genome-scale metabolic model of Flavobacterium branchiophilum FL 15: 6 reactions and 4 genes.
The model file names no subsystems; reactions are grouped by the subsystem or pathway that their identifiers have in BiGG, VMH, KEGG or MetaCyc, so a group may be only a fragment of its pathway.

- 3-(4-Hydroxyphenyl)pyruvate + O2 => CO2 + Homogentisate in the cytosol. 4 Hydroxyphenylpyruvateoxygen oxidoreductase (EC 1.13.11.27), encoded by WP_014082837.1.
- O2 + Homogentisate => H+ + 4 Maleylacetoacetate in the cytosol. Homogentisateoxygen 1 2 oxidoreductase  decyclizing (EC 1.13.11.5), encoded by WP_014082839.1.
- 4 Maleylacetoacetate => 4 Fumarylacetoacetate in the cytosol. Maleylacetoacetate isomerase (EC 5.2.1.2), no gene assigned.
- H2O + 4 Fumarylacetoacetate => Acetoacetate + Fumarate + H+ in the cytosol. Fumarylacetoacetase (EC 3.7.1.2), encoded by WP_014084546.1.
- H2O + NAD+ + 2-Hydroxy-5-carboxymethylmuconate-Semialdehyde => 2 H+ + NADH + 5-Carboxymethyl-2-hydroxymuconate in the cytosol. 4 carboxy 2 hydroxymuconate 6 semialdehyde dehydrogenase (EC 1.2.1.60), no gene assigned.
- 2-Hydroxyhepta-2-4-dienedioate <=> 2-Oxohept-3-ene-1,7-dioate in the cytosol. 2-hydroxyhepta-2,4-diene-1,7-dioate isomerase, encoded by WP_014084598.1.

Genes: WP_014082837.1, WP_014084546.1, WP_014082839.1, WP_014084598.1

Subsystem: Tyrosine metabolism